# Th1 and Th2 cell differentiation - Enhydra lutris kenyoni (northern sea otter)
KEGG pathway elk04658
Organism: Enhydra lutris kenyoni (northern sea otter) (Eukaryotes > Animals > Mammals > Carnivora)
The steps and any description are KEGG's general ones. This genome's genes are matched to them by orthology.
Class: Organismal Systems > Immune system

Immunity to different classes of microorganisms is orchestrated by separate lineages of effector T helper (TH)-cells, which differentiate from naive CD4+ precursor cells in response to cues provided by antigen presenting cells (APC) and include T helper type 1 (Th1) and Th2. Th1 cells are characterized by the transcription factor T-bet and signal transducer and activator of transcription (STAT) 4, and the production of IFN-gamma. These cells stimulate strong cell-mediated immune responses, particularly against intracellular pathogens. On the other hand, transcription factors like GATA-3 and STAT6 drive the generation of Th2 cells that produce IL-4, IL-5 and IL-13 and are necessary for inducing the humoral response to combat parasitic helminths (type 2 immunity) and isotype switching to IgG1 and IgE. The balance between Th1/Th2 subsets determines the susceptibility to disease states, where the improper development of Th2 cells can lead to allergy, while an overactive Th1 response can lead to autoimmunity.

[Interactions and regulation (reference wiring, genes placed by orthology)]
111161598 [DLL]/111158683 [DLL]/111161567 [DLL] activates NOTCH3.
NOTCH3 activates the complex of 111149077 [MAML]/111158886 [MAML]/111154352 [MAML] + 111141790 [RBPSUH]/111148915 [RBPSUH] and the complex of 111153611 [NFKB1] + 111149956 [RELA].
The complex of 111153611 [NFKB1] + 111149956 [RELA] induces expression of 111142126 [IFNG].
The complex of 111149077 [MAML]/111158886 [MAML]/111154352 [MAML] + 111141790 [RBPSUH]/111148915 [RBPSUH] induces expression of TBX21.
111142126 [IFNG] activates IFNGR1/111155682 [IFNGR2].
IFNGR1/111155682 [IFNGR2] activates 111144592 [STAT1].
IFNGR1/111155682 [IFNGR2] binds 111142881 [JAK1]/111153517 [JAK2].
111144592 [STAT1] induces expression of TBX21, 111142126 [IFNG] and 111144102 [IL12RB1]/111143098 [IL12RB2].
111150468 [IL12A]/111141150 [IL12B] activates 111144102 [IL12RB1]/111143098 [IL12RB2].
111144102 [IL12RB1]/111143098 [IL12RB2] activates 111141082 [STAT4].
111144102 [IL12RB1]/111143098 [IL12RB2] binds 111153517 [JAK2] and 111162402 [TYK2].
111141082 [STAT4] induces expression of TBX21, 111142126 [IFNG] and 111144102 [IL12RB1]/111143098 [IL12RB2].
111159821 [CD4] binds 111142990 [LCK].
111142990 [LCK] activates 111155922 [ZAP70].
111155922 [ZAP70] activates LAT.
LAT activates 111141423 [PLCG1].
111141423 [PLCG1] activates D-myo-Inositol 1,4,5-trisphosphate and Diacylglycerol.
Diacylglycerol activates 111158618 [PRKCQ].
111158618 [PRKCQ] indirectly activates CHUK/IKBKG/111144397 [IKBKB].
CHUK/IKBKG/111144397 [IKBKB] activates 111161594 [NFKBIB]/111140276 [NFKBIA]/111147725 [NFKBIE] by phosphorylation.
Calcium cation activates PPP3CA group (PPP3CA, 111144797 [PPP3C], 111154144 [PPP3C], 111148007 [PPP3R], 111146053 [PPP3R]).
PPP3CA group activates NFATC2/NFATC1/NFATC3 by dephosphorylation.
NFATC2/NFATC1/NFATC3 induces expression of TBX21, 111142126 [IFNG], 111144102 [IL12RB1]/111143098 [IL12RB2], 111158640 [GATA3], 111158621 [IL2RA], 111162191 [IL4R], 111141099 [IL4], IL2, 111141209 [IL5] and IL13.
111152451 [MHC2] group (111152451 [MHC2], 111152452 [MHC2], 111152151 [MHC2], 111152158 [MHC2], 111152168 [MHC2], 111152169 [MHC2], 111152175 [MHC2], 111152178 [MHC2], 111152191 [MHC2], 111152200 [MHC2], 111152259 [MHC2], 111152356 [MHC2], 111152358 [MHC2], 111152383 [MHC2]) activates 111150748 [CD3Z].
111150748 [CD3Z] binds 111155922 [ZAP70].
111162236 [ERK]/111142759 [ERK] activates FOS by phosphorylation.
FOS induces expression of TBX21, 111142126 [IFNG], 111144102 [IL12RB1]/111143098 [IL12RB2], 111158640 [GATA3], 111158621 [IL2RA], 111162191 [IL4R], 111141099 [IL4], IL2, 111141209 [IL5] and IL13.
111153611 [NFKB1]/111149956 [RELA] dissociates from 111161594 [NFKBIB]/111140276 [NFKBIA]/111147725 [NFKBIE].
111153611 [NFKB1]/111149956 [RELA] induces expression of TBX21, 111142126 [IFNG], 111144102 [IL12RB1]/111143098 [IL12RB2], 111158640 [GATA3], 111158621 [IL2RA], 111162191 [IL4R], 111141099 [IL4], IL2, 111141209 [IL5] and IL13.
IL2 activates 111158621 [IL2RA]/111157559 [IL2RB]/111161041 [IL2RG].
111158621 [IL2RA]/111157559 [IL2RB]/111161041 [IL2RG] activates 111151211 [STAT5A]/111151253 [STAT5B].
111158621 [IL2RA]/111157559 [IL2RB]/111161041 [IL2RG] binds 111142881 [JAK1]/111143876 [JAK3].
111151211 [STAT5A]/111151253 [STAT5B] induces expression of 111158640 [GATA3], 111158621 [IL2RA], 111162191 [IL4R], 111141099 [IL4] and IL2.
111152267 [P38] group (111152267 [P38], 111157625 [P38], 111157628 [P38], 111152183 [P38]) activates JUN by phosphorylation.
JUN induces expression of TBX21, 111142126 [IFNG], 111144102 [IL12RB1]/111143098 [IL12RB2], 111158640 [GATA3], 111158621 [IL2RA], 111162191 [IL4R], 111141099 [IL4], IL2, 111141209 [IL5] and IL13.
111144860 [JNK]/111158897 [JNK]/111154016 [JNK] activates JUN by phosphorylation.
111141099 [IL4] activates 111162191 [IL4R].
111162191 [IL4R] activates 111160115 [STAT6].
111162191 [IL4R] binds 111142881 [JAK1]/111143876 [JAK3].
111160115 [STAT6] induces expression of 111158640 [GATA3], 111158621 [IL2RA], 111162191 [IL4R], 111141099 [IL4] and IL2.
111158640 [GATA3] induces expression of 111158640 [GATA3], 111158621 [IL2RA], 111162191 [IL4R], 111141099 [IL4], IL2, 111141209 [IL5], IL13 and 111153073 [CMAF].
111158640 [GATA3] inhibits TBX21.
111158640 [GATA3] represses expression of 111144102 [IL12RB1]/111143098 [IL12RB2].
TBX21 induces expression of 111142126 [IFNG] and 111144102 [IL12RB1]/111143098 [IL12RB2].
TBX21 represses expression of 111158640 [GATA3] and 111141099 [IL4].
TBX21 binds RUNX3.
JAG1/JAG2 activates NOTCH1/NOTCH2.
NOTCH1/NOTCH2 activates the complex of 111149077 [MAML]/111158886 [MAML]/111154352 [MAML] + 111141790 [RBPSUH]/111148915 [RBPSUH].
The complex of 111149077 [MAML]/111158886 [MAML]/111154352 [MAML] + 111141790 [RBPSUH]/111148915 [RBPSUH] induces expression of 111158640 [GATA3] and 111141099 [IL4].
111153073 [CMAF] induces expression of 111158621 [IL2RA], 111162191 [IL4R] and 111141099 [IL4].

[Genes]
111161598: delta [K06051]
111158683: delta [K06051]
111161567: delta [K06051]
NOTCH3 (111143932): Notch 3 [K20995]
111149077: mastermind [K06061]
111158886: mastermind [K06061]
111154352: mastermind [K06061]
111141790: recombining binding protein suppressor of hairless [K06053]
111148915: recombining binding protein suppressor of hairless [K06053]
111153611: nuclear factor NF-kappa-B p105 subunit [K02580]
111149956: transcription factor p65 [K04735]
111142126: interferon gamma [K04687]
IFNGR1 (111147686): interferon gamma receptor 1 [K05132]
111155682: interferon gamma receptor 2 [K05133]
111142881: tyrosine-protein kinase JAK1 [K11217; EC 2.7.10.2]
111153517: tyrosine-protein kinase JAK2 [K04447; EC 2.7.10.2]
111144592: signal transducer and activator of transcription 1 [K11220]
111150468: interleukin-12 subunit alpha [K05406]
111141150: interleukin-12 subunit beta [K05425]
111144102: interleukin 12 receptor beta-1 [K05063]
111143098: interleukin 12 receptor beta-2 [K05064]
111162402: non-receptor tyrosine-protein kinase TYK2 isoform X1 [K11219; EC 2.7.10.2]
111141082: signal transducer and activator of transcription 4 [K11222]
TBX21 (111151590): T-box transcription factor TBX21 [K10166]
RUNX3 (111154611): runt-related transcription factor 3 isoform X1 [K09279]
111152451: LOW QUALITY PROTEIN: RLA class II histocompatibility antigen, DP alpha-1 chain [K06752]
111152452: HLA class II histocompatibility antigen, DP beta 1 chain-like [K06752]
111152151: SLA class II histocompatibility antigen, DQ haplotype C beta chain-like [K06752]
111152158: SLA class II histocompatibility antigen, DQ haplotype D alpha chain-like isoform X1 [K06752]
111152168: HLA class II histocompatibility antigen, DM beta chain [K06752]
111152169: HLA class II histocompatibility antigen, DM alpha chain [K06752]
111152175: SLA class II histocompatibility antigen, DQ haplotype D alpha chain-like isoform X1 [K06752]
111152178: LOW QUALITY PROTEIN: DLA class II histocompatibility antigen, DR-1 beta chain-like [K06752]
111152191: HLA class II histocompatibility antigen, DO beta chain isoform X1 [K06752]
111152200: HLA class II histocompatibility antigen, DR alpha chain [K06752]
111152259: DLA class II histocompatibility antigen, DR-1 beta chain isoform X1 [K06752]
111152356: HLA class II histocompatibility antigen, DQ beta 1 chain isoform X1 [K06752]
111152358: LOW QUALITY PROTEIN: HLA class II histocompatibility antigen, DR alpha chain-like [K06752]
111152383: HLA class II histocompatibility antigen, DO alpha chain [K06752]
111159821: T-cell surface glycoprotein CD4 [K06454]
111142990: tyrosine-protein kinase Lck [K05856; EC 2.7.10.2]
111153962: T-cell surface glycoprotein CD3 epsilon chain [K06451]
111153842: T-cell surface glycoprotein CD3 gamma chain [K06452]
111150748: T-cell surface glycoprotein CD3 zeta chain isoform X1 [K06453]
111153823: T-cell surface glycoprotein CD3 delta chain [K06450]
111155922: tyrosine-protein kinase ZAP-70 [K07360; EC 2.7.10.2]
LAT (111162219): linker for activation of T cells family member 1 [K07362]
111141423: 1-phosphatidylinositol 4,5-bisphosphate phosphodiesterase gamma-1 isoform X1 [K01116; EC 3.1.4.11]
111144797: serine/threonine-protein phosphatase 2B catalytic subunit beta isoform isoform X1 [K04348; EC 3.1.3.16]
111154144: serine/threonine-protein phosphatase 2B catalytic subunit gamma isoform isoform X1 [K04348; EC 3.1.3.16]
PPP3CA (111154566): serine/threonine-protein phosphatase 2B catalytic subunit alpha isoform isoform X1 [K04348; EC 3.1.3.16]
111148007: serine/threonine-protein phosphatase 2B regulatory subunit [K06268]
111146053: serine/threonine-protein phosphatase 2B regulatory subunit [K06268]
NFATC1 (111154209): nuclear factor of activated T-cells, cytoplasmic 1 [K04446]
NFATC2 (111141582): nuclear factor of activated T-cells, cytoplasmic 2 [K17332]
NFATC3 (111152752): nuclear factor of activated T-cells, cytoplasmic 3 [K17333]
111158618: protein kinase C theta type [K18052; EC 2.7.11.13]
CHUK (111144921): inhibitor of nuclear factor kappa-B kinase subunit alpha isoform X1 [K04467; EC 2.7.11.10]
111144397: inhibitor of nuclear factor kappa-B kinase subunit beta isoform X1 [K07209; EC 2.7.11.10]
IKBKG (111139191): NF-kappa-B essential modulator [K07210]
111140276: NF-kappa-B inhibitor alpha [K04734]
111161594: NF-kappa-B inhibitor beta [K02581]
111147725: NF-kappa-B inhibitor epsilon [K05872]
111162236: LOW QUALITY PROTEIN: mitogen-activated protein kinase 3 [K04371; EC 2.7.11.24]
111142759: mitogen-activated protein kinase 1 [K04371; EC 2.7.11.24]
FOS (111148602): proto-oncogene protein c-fos [K04379]
111152267: mitogen-activated protein kinase 13 [K04441; EC 2.7.11.24]
111157625: mitogen-activated protein kinase 11 isoform X1 [K04441; EC 2.7.11.24]
111157628: mitogen-activated protein kinase 12 isoform X1 [K04441; EC 2.7.11.24]
111152183: mitogen-activated protein kinase 14 isoform X1 [K04441; EC 2.7.11.24]
111144860: mitogen-activated protein kinase 8 [K04440; EC 2.7.11.24]
111158897: mitogen-activated protein kinase 9 isoform X1 [K04440; EC 2.7.11.24]
111154016: mitogen-activated protein kinase 10 isoform X1 [K04440; EC 2.7.11.24]
JUN (111143174): transcription factor AP-1 [K04448]
IL2 (111154869): interleukin-2 [K05429]
111158621: interleukin 2 receptor alpha [K05068]
111157559: interleukin 2 receptor beta [K05069]
111161041: interleukin 2 receptor gamma [K05070]
111143876: tyrosine-protein kinase JAK3 isoform X1 [K11218; EC 2.7.10.2]
111151211: signal transducer and activator of transcription 5A [K11223]
111151253: signal transducer and activator of transcription 5B [K11224]
111141099: interleukin-4 [K05430]
111162191: interleukin 4 receptor [K05071]
111160115: signal transducer and activator of transcription 6 [K11225]
111158640: trans-acting T-cell-specific transcription factor GATA-3 isoform X1 [K17895]
111141209: interleukin-5 [K05428]
IL13 (111141294): interleukin-13 [K05435]
111153073: transcription factor Maf [K09035]
JAG1 (111141735): jagged-1 [K06052]
JAG2 (111148619): jagged-2 [K21635]
NOTCH1 (111145671): Notch 1 [K02599]
NOTCH2 (111142867): Notch 2 [K20994]

[Compounds on the reference map, across all species]
Calcium cation; Diacylglycerol; D-myo-Inositol 1,4,5-trisphosphate

[Related pathways]
MAPK signaling pathway; Calcium signaling pathway; NF-kappa B signaling pathway; Notch signaling pathway; Cell adhesion molecules; JAK-STAT signaling pathway; T cell receptor signaling pathway
